scopoletin biosynthesis

Organism: Chromochloris zofingiensis
Source: CzofingiensisCyc enzyme list, placed on PMN pathways by enzyme name (computationally predicted pathway/genome database)

Reactions in order:
1. S-adenosyl-L-methionine + (E)-caffeoyl-CoA => H+ + feruloyl-CoA + S-adenosyl-L-homocysteine (EC 2.1.1.104; CAFFEOYL-COA-O-METHYLTRANSFERASE-RXN)
   enzyme: caffeoyl-CoA O-methyltransferase, encoded by Cz08g18150
2. feruloyl-CoA + 2-oxoglutarate + dioxygen => 6'-hydroxyferuloyl-CoA + succinate + CO2 (EC 1.14.11; RXN-12349)
   no enzyme is linked to this step in the database
3. 6'-hydroxyferuloyl-CoA => scopoletin + coenzyme A (RXN-12350; spontaneous)

Genes (1): Cz08g18150

Identifier: PWY-6792
Pathway class: Coumarins Biosynthesis
Linked pathways: (E)-caffeoyl-CoA -> phenylpropanoid biosynthesis
Evidence in the reference record: experimental
References: PMID 18547395

Summary (from the reference record of this pathway):
Scopoletin (7-hydroxy-6-methoxy coumarin) is a hydroxycoumarin. It is found in a number of plant species including Arabidopsis, cassava, sweet potato, sunflower, cotton and tobacco [PMID 19004461, 18547395]. Scopoletin is thought to be involved in plant defense responses. In tobacco, accumulation of scopoletin was shown to strongly correlate with tobacco mosaic virus-induced localized acquired resistance [PMID 12060240]. Scopoletin was indicated to have many pharmacological effects as well, such as antidepressant [PMID 20599906], anti-arthritic [PMID 21078410], anti-gastro-esophageal inflammatory [PMID 21163341], potential in ameliorate insulin resistance [PMID 20886413], and potential in treatment of hypertriglyceridemia [PMID 17786283]. In addition, it was also shown to have antitermite activity [PMID 20563628]. The biosynthesis pathway leading to scopoletin in plants is still largely unclear. Genetic and biochemical evidence in Arabidopsis supports that, in this plant, scopoletin is derived from feruloyl-CoA, not ferulate [PMID 18547395] as previously thought. A 2-oxoglutarate-dependent dioxygenase is responsible for the ortho-hydroxylation of feruloyl-CoA, an important branch point from lignin biosynthesis. Ortho-hydroxylation of the feruloyl-CoA aromatic ring is followed by trans-cis isomerization of the side chain, and subsequent lactonization to close the ring and yield scopoletin. The mechanism of the E-Z isomerization step in the biosynthesis of coumarins varies between genera or even species, for being either light-dependent photoisomerization or light-independent enzyme catalyzed isomerization [PMID 19004461]. It is not clear what mechanism is involved in the above depicted scopoletin biosynthesis pathway in Arabidopsis.
